Galactose metabolism in Qiania dongpingensis

Class: Carbohydrate metabolism. Proteins placed by automatic annotation (unreviewed entries).

Member: UDP-glucose 4-epimerase (EC 5.1.3.2). Genes: galE (H9Q78_02535, A0A7G9G5H7)
  UDP-alpha-D-glucose = UDP-alpha-D-galactose [RHEA:22168]
